External stimuli response > salinity > SOS (Salt Overly Sensitive) signalling pathway > regulatory factor (SOS5)
Cucumis sativus L., MapMan bin assignment (PLAZA 5.0)

Identifier: 26.6.1.4
Parent bin: External stimuli response > salinity > SOS (Salt Overly Sensitive) signalling pathway

Genes assigned to this bin (1):
- CsaV3_1G034110
